Target: Kdm2b
Organism: Rattus norvegicus (translated from human by orthology)
Identifier: A0A8I6ABR9

Regulation collected from pathway and interaction resources:
- A6HC66 induces transcription of Kdm2b [SIGNOR; PMID 32938217]
- Epas1 induces transcription of Kdm2b [SIGNOR; PMID 32938217]
- Binding partners, no direction known: A0A0G2K4X8 [HINT, IntAct; PMID 16943429, 27568929, 30033217, 32628469, 33692209, 33961781]; A6KLN8 [BioGRID, HINT; PMID 17994099, 22825849, 31531877]; D4A2J9 [HINT, IntAct; PMID 16943429, 26496610]; Q6LED0 [BioGRID, HINT; PMID 17994099, 22825849, 31531877]